Siroheme biosynthesis in Nocardiopsis dassonvillei subsp. dassonvillei DSM 43111

Class: Porphyrin-containing compound metabolism. Proteins placed by automatic annotation (unreviewed entries).

Sub-pathway: sirohydrochlorin from precorrin-2
Step 1 of 1: precorrin-2 dehydrogenase (EC 1.3.1.76). Genes: Ndas_3431 (D7B3R9)
  precorrin-2 + NAD(+) = sirohydrochlorin + NADH + 2 H(+) [RHEA:15613]
